# Vancomycin resistance - Glutamicibacter ectropisis
KEGG pathway gey01502
Organism: Glutamicibacter ectropisis (Prokaryotes > Bacteria > Actinomycetota > Glutamicibacter)
Genes are placed on KEGG's reference pathway by orthology. The organism may not use every step.
Only part of this genome's gene assignments is listed here.
Class: Human Diseases > Drug resistance: antimicrobial

Genes:
mraY (QMQ05_10175): phospho-N-acetylmuramoyl-pentapeptide-transferase [K01000; EC 2.7.8.13]
alr (QMQ05_11410): alanine racemase [K01775; EC 5.1.1.1]
murF (QMQ05_10180): UDP-N-acetylmuramoyl-tripeptide--D-alanyl-D-alanine ligase [K01929; EC 6.3.2.10]
murG (QMQ05_10160): UDP-N-acetylglucosamine--N-acetylmuramyl-(pentapeptide) pyrophosphoryl-undecaprenol N-acetylglucosamine transferase [K02563; EC 2.4.1.227]
QMQ05_12625: M15 family metallopeptidase [K07260; EC 3.4.17.14]
